MapMan bin: Nucleotide metabolism > pyrimidines > phosphotransfers > plastidial UMP kinase (PUMPKIN)
Species: Vaccinium macrocarpon
Database: MapMan bin assignment (PLAZA 5.0)
Identifier: 6.2.3.2
Parent bin: Nucleotide metabolism > pyrimidines > phosphotransfers

Genes assigned to this bin (1):
- vmacro12847
